N(7)-methylguanine-tRNA biosynthesis in Trueperella bernardiae

Class: tRNA modification. Proteins placed by automatic annotation (unreviewed entries).

Member: tRNA (guanine(46)-N(7))-methyltransferase (EC 2.1.1.33). Genes: trmB (AQZ59_01256, A0A0W1KJA3)
  guanosine(46) in tRNA + S-adenosyl-L-methionine = N(7)-methylguanosine(46) in tRNA + S-adenosyl-L-homocysteine [RHEA:42708]
